1,6-anhydro-N-acetylmuramate degradation in Ameyamaea chiangmaiensis

Class: Amino-sugar metabolism. Proteins placed by automatic annotation (unreviewed entries).

Member: anhydro-N-acetylmuramic acid kinase (EC 2.7.1.170). Genes: anmK (HUK82_07175, A0A850P8N5)
  1,6-anhydro-N-acetyl-beta-muramate + ATP + H2O = N-acetyl-D-muramate 6-phosphate + ADP + H(+) [RHEA:24952]
